Organism: Petunia axillaris
Source: MapMan bin assignment (PLAZA 5.0)

Genes assigned to this bin (5):
Peaxi162Scf00299g00338 Peaxi162Scf00003g03235 Peaxi162Scf00038g00521 Peaxi162Scf00177g00112 Peaxi162Scf00038g00523

MapMan bin: Protein homeostasis > proteolysis > cysteine-type peptidase activities > C26-class gamma-glutamyl peptidase
Identifier: 19.4.1.5
Parent bin: Protein homeostasis > proteolysis > cysteine-type peptidase activities
